Organism: Ilumatobacter coccineus YM16-304. Proteins placed by automatic annotation (unreviewed entries).

Other members. Genes: lspA (YM304_19570, A0A6C7E712)

Pathway: lipoprotein biosynthesis (signal peptide cleavage) (protein modification) in Ilumatobacter coccineus YM16-304.
